A KEGG organism pathway
Organism: Thermobifida halotolerans (Prokaryotes > Bacteria > Actinomycetota > Thermobifida)
The steps and any description are KEGG's general ones. This genome's genes are matched to them by orthology.

Reaction sequence 1:
(1) Pyruvate + Thiamin diphosphate => 2-(alpha-Hydroxyethyl)thiamine diphosphate. Pyruvate + Thiamin diphosphate <=> 2-(alpha-Hydroxyethyl)thiamine diphosphate + CO2 (R00014, EC 1.2.4.1). Catalysed by pyruvate dehydrogenase E1 component subunit alpha: pdhA (NI17_019405); pyruvate dehydrogenase E1 component subunit beta: NI17_019410.
(2) 2-(alpha-Hydroxyethyl)thiamine diphosphate + Enzyme N6-(lipoyl)lysine <=> [Dihydrolipoyllysine-residue acetyltransferase] S-acetyldihydrolipoyllysine + Thiamin diphosphate (R03270, EC 1.2.4.1). Catalysed by pyruvate dehydrogenase E1 component subunit alpha: pdhA; pyruvate dehydrogenase E1 component subunit beta: NI17_019410.
(3) [Dihydrolipoyllysine-residue acetyltransferase] S-acetyldihydrolipoyllysine <=> Acetyl-CoA + Enzyme N6-(dihydrolipoyl)lysine. Acetyl-CoA + Enzyme N6-(dihydrolipoyl)lysine <=> CoA + [Dihydrolipoyllysine-residue acetyltransferase] S-acetyldihydrolipoyllysine (R02569, EC 2.3.1.12). Catalysed by pyruvate dehydrogenase E2 component (dihydrolipoyllysine-residue acetyltransferase): NI17_019415, sucB (NI17_002355).
* Alternative to steps 1-3: Pyruvate => Acetyl-CoA. Pyruvate + CoA + NAD+ <=> Acetyl-CoA + CO2 + NADH + H+ (R00209, EC 1.2.1.104). Catalysed by pyruvate dehydrogenase E1 component subunit alpha: pdhA; pyruvate dehydrogenase E1 component subunit beta: NI17_019410; dihydrolipoyl dehydrogenase: lpdA (NI17_002360); pyruvate dehydrogenase E2 component (dihydrolipoyllysine-residue acetyltransferase): NI17_019415, sucB. Alternatively: 2 Reduced ferredoxin + Acetyl-CoA + CO2 + 2 H+ <=> 2 Oxidized ferredoxin + Pyruvate + CoA (R01196, EC 1.2.7.11). Catalysed by 2-oxoglutarate/2-oxoacid ferredoxin oxidoreductase subunit alpha: NI17_016390; 2-oxoglutarate/2-oxoacid ferredoxin oxidoreductase subunit beta: NI17_016395.
(4) Enzyme N6-(dihydrolipoyl)lysine <=> Enzyme N6-(lipoyl)lysine. Enzyme N6-(dihydrolipoyl)lysine + NAD+ <=> Enzyme N6-(lipoyl)lysine + NADH + H+ (R07618, EC 1.8.1.4). Catalysed by dihydrolipoyl dehydrogenase: lpdA.

Reaction sequence 2:
(1) Phosphoenolpyruvate + CO2 => Oxaloacetate. Orthophosphate + Oxaloacetate <=> H2O + Phosphoenolpyruvate + CO2 (R00345, EC 4.1.1.31). Catalysed by phosphoenolpyruvate carboxylase: NI17_015660.
(2) Oxaloacetate <=> (S)-Malate. (S)-Malate + NAD+ <=> Oxaloacetate + NADH + H+ (R00342, EC 1.1.1.37). Catalysed by malate dehydrogenase: NI17_020635.

Further reactions:
* Pyruvate <=> Phosphoenolpyruvate. ATP + Pyruvate + Orthophosphate <=> AMP + Phosphoenolpyruvate + Diphosphate (R00206, EC 2.7.9.1). Catalysed by pyruvate, orthophosphate dikinase: NI17_001450.
* Acetyl phosphate <=> Acetate. ATP + Acetate <=> ADP + Acetyl phosphate (R00315, EC 2.7.2.1). Catalysed by acetate kinase: NI17_018920.
* Phosphoenolpyruvate => Pyruvate. ATP + Pyruvate <=> ADP + Phosphoenolpyruvate (R00200, EC 2.7.1.40). Catalysed by pyruvate kinase: pyk (NI17_003365).
* Acetyl phosphate => Acetate. Acetyl phosphate + H2O <=> Acetate + Orthophosphate (R00317, EC 3.6.1.7). Catalysed by acylphosphatase: NI17_000200.
* Acetate <=> Acetyl-CoA. ATP + Acetate + CoA <=> ADP + Acetyl-CoA + Orthophosphate (R00229, EC 6.2.1.13). Catalysed by acetate---CoA ligase (ADP-forming): NI17_006885.
* Acetate <=> Acetyl adenylate. ATP + Acetate <=> Diphosphate + Acetyl adenylate (R00316, EC 6.2.1.1). Catalysed by acetyl-CoA synthetase: NI17_017580, acs (NI17_017865), NI17_007655.
* Acetyl adenylate <=> Acetyl-CoA. Acetyl adenylate + CoA <=> AMP + Acetyl-CoA (R00236, EC 6.2.1.1). Catalysed by acetyl-CoA synthetase: NI17_017580, acs, NI17_007655.
* Acetyl-CoA => Acetoacetyl-CoA. 2 Acetyl-CoA <=> CoA + Acetoacetyl-CoA (R00238, EC 2.3.1.9). Catalysed by acetyl-CoA C-acetyltransferase: NI17_021670, NI17_022890, NI17_008765, NI17_014825.
* Acetyl-CoA => (S)-Malate. (S)-Malate + CoA <=> Acetyl-CoA + H2O + Glyoxylate (R00472, EC 2.3.3.9). Catalysed by malate synthase: NI17_001205.
* (S)-Malate <=> Pyruvate. (S)-Malate + NAD+ <=> Pyruvate + CO2 + NADH + H+ (R00214, EC 1.1.1.38). Catalysed by malate dehydrogenase (oxaloacetate-decarboxylating): NI17_023620, NI17_014810.
* Pyruvate => Acetate. Pyruvate + Ubiquinone + H2O <=> Acetate + Ubiquinol + CO2 (R03145, EC 1.2.5.1). Catalysed by pyruvate dehydrogenase (quinone): NI17_003975.
* Acetyl-CoA => Malonyl-CoA. ATP + Acetyl-CoA + HCO3- <=> ADP + Orthophosphate + Malonyl-CoA (R00742, EC 6.4.1.2). Catalysed by acetyl-CoA carboxylase biotin carboxyl carrier protein: NI17_005970, NI17_023550; acetyl-CoA/propionyl-CoA/long-chain acyl-CoA carboxylase, biotin carboxylase, biotin carboxyl carrier protein: NI17_015675; acetyl-CoA/propionyl-CoA carboxylase carboxyl transferase subunit: NI17_012140.
* Acetyl-CoA => alpha-Isopropylmalate. alpha-Isopropylmalate + CoA <=> Acetyl-CoA + 3-Methyl-2-oxobutanoic acid + H2O (R01213, EC 2.3.3.13). Catalysed by 2-isopropylmalate synthase: NI17_023920, leuA (NI17_001385), NI17_008660.
* Phosphoenolpyruvate => Pyruvate. Nucleoside triphosphate + Pyruvate <=> NDP + Phosphoenolpyruvate (R02320, EC 2.7.1.40). Catalysed by pyruvate kinase: pyk.
* Oxaloacetate <=> Phosphoenolpyruvate. GTP + Oxaloacetate <=> GDP + Phosphoenolpyruvate + CO2 (R00431, EC 4.1.1.32). Catalysed by phosphoenolpyruvate carboxykinase (GTP): NI17_020680.
* Oxaloacetate <=> Phosphoenolpyruvate. ITP + Oxaloacetate <=> IDP + Phosphoenolpyruvate + CO2 (R00726, EC 4.1.1.32). Catalysed by phosphoenolpyruvate carboxykinase (GTP): NI17_020680.
* (S)-Malate <=> Fumarate. (S)-Malate <=> Fumarate + H2O (R01082, EC 4.2.1.2). Catalysed by fumarate hydratase, class II: NI17_023005.
* (S)-Lactate => Pyruvate. (S)-Lactate + 2 Ferricytochrome c <=> Pyruvate + 2 Ferrocytochrome c + 2 H+ (R00196, EC 1.1.2.3). Catalysed by L-lactate dehydrogenase (cytochrome): NI17_008730.
* Acetaldehyde <=> Acetate. Acetaldehyde + NAD+ + H2O <=> Acetate + NADH + H+ (R00710, EC 1.2.1.3). Catalysed by aldehyde dehydrogenase (NAD+): NI17_005640, NI17_006810, NI17_010965.
* Acetaldehyde <=> Acetate. Acetaldehyde + NADP+ + H2O <=> Acetate + NADPH + H+ (R00711, EC 1.2.1.-). Catalysed by aldehyde dehydrogenase: NI17_005600.
* Ethanol <=> Acetaldehyde. Ethanol + NAD+ <=> Acetaldehyde + NADH + H+ (R00754, EC 1.1.1.1). Catalysed by S-(hydroxymethyl)glutathione dehydrogenase / alcohol dehydrogenase: NI17_006725, NI17_010960; alcohol dehydrogenase, propanol-preferring: NI17_016930.
* (R)-S-Lactoylglutathione => (R)-Lactate. (R)-S-Lactoylglutathione + H2O <=> Glutathione + (R)-Lactate (R01736, EC 3.1.2.6). Catalysed by hydroxyacylglutathione hydrolase: NI17_019630, NI17_012840.

This pathway is Pyruvate metabolism - Thermobifida halotolerans.
KEGG pathway thao00620
Class: Metabolism > Carbohydrate metabolism

Modules complete in this genome:
* CAM (Crassulacean acid metabolism), dark (M00168)
* Pyruvate oxidation, pyruvate => acetyl-CoA (M00307)
